# Quorum sensing - Pseudomonas xanthosomatis
KEGG pathway pxa02024
Organism: Pseudomonas xanthosomatis (Prokaryotes > Bacteria > other Gammaproteobacteria > Pseudomonas)
Genes are placed on KEGG's reference pathway by orthology. The organism may not use every step.
Class: Cellular Processes > Cellular community - prokaryotes

Interactions and regulation (reference wiring, genes placed by orthology)
  Key: -> activation, -| inhibition, => induced expression, =| repressed expression, --- binding, -+- dissociation, ..> indirect effect, -/- lost interaction, ... state change.
  KSS93_20940 [qseC] -> KSS93_20945 [qseB]; KSS93_20600 [kdpE] (phosphorylation)
  crp/KSS93_08555 [crp] => zur
  KSS93_17485 [toxJ] => ribA; ribD; KSS93_14260 [TC.BAT2]; KSS93_08570 [oprM]/KSS93_17490 [oprM]

Genes
  hfq (KSS93_04635): RNA chaperone Hfq [K03666]
  trpE (KSS93_05505): anthranilate synthase component I [K01657; EC 4.1.3.27]
  KSS93_05510: aminodeoxychorismate/anthranilate synthase component II [K01658; EC 4.1.3.27]
  KSS93_10860: 3-deoxy-7-phosphoheptulonate synthase class II [K01626; EC 2.5.1.54]
  KSS93_12440: 3-deoxy-7-phosphoheptulonate synthase [K01626; EC 2.5.1.54]
  KSS93_18155: 3-deoxy-7-phosphoheptulonate synthase [K01626; EC 2.5.1.54]
  KSS93_20940: sensor histidine kinase N-terminal domain-containing protein [K07645; EC 2.7.13.3]
  KSS93_20945: response regulator transcription factor [K07666]
  KSS93_20600: response regulator [K07667]
  KSS93_10115: extracellular solute-binding protein [K02055]
  KSS93_18620: ABC transporter substrate-binding protein [K02055]
  KSS93_23845: ABC transporter substrate-binding protein [K02055]
  KSS93_05480: ABC transporter substrate-binding protein [K02055]
  KSS93_10100: ABC transporter permease [K02053]
  KSS93_18630: ABC transporter permease [K02053]
  KSS93_23860: ABC transporter permease [K02053]
  KSS93_05490: ABC transporter permease [K02053]
  KSS93_10105: ABC transporter permease subunit [K02054]
  KSS93_18625: ABC transporter permease [K02054]
  KSS93_23855: ABC transporter permease [K02054]
  KSS93_05485: ABC transporter permease [K02054]
  KSS93_10095: ABC transporter ATP-binding protein [K02052]
  KSS93_18635: ABC transporter ATP-binding protein [K02052]
  KSS93_23850: ABC transporter ATP-binding protein [K02052]
  KSS93_05475: ABC transporter ATP-binding protein [K02052]
  KSS93_09330: branched-chain amino acid ABC transporter substrate-binding protein [K01999]
  KSS93_13455: hypothetical protein [K01999]
  KSS93_04755: branched-chain amino acid ABC transporter substrate-binding protein [K01999]
  livH (KSS93_09325): high-affinity branched-chain amino acid ABC transporter permease LivH [K01997]
  KSS93_04760: branched-chain amino acid ABC transporter permease LivH [K01997]
  KSS93_09320: high-affinity branched-chain amino acid ABC transporter permease LivM [K01998]
  livM (KSS93_04765): high-affinity branched-chain amino acid ABC transporter permease LivM [K01998]
  livG (KSS93_09315): high-affinity branched-chain amino acid ABC transporter ATP-binding protein LivG [K01995]
  KSS93_04770: ATP-binding cassette domain-containing protein [K01995]
  KSS93_09310: ATP-binding cassette domain-containing protein [K01996]
  KSS93_04775: ABC transporter ATP-binding protein [K01996]
  KSS93_19780: pectate lyase [K01728; EC 4.2.2.2]
  fadD1 (KSS93_22475): long-chain-fatty-acid--CoA ligase FadD1 [K01897; EC 6.2.1.3]
  fadD2 (KSS93_22480): long-chain-fatty-acid--CoA ligase FadD2 [K01897; EC 6.2.1.3]
  KSS93_08555: Crp/Fnr family transcriptional regulator [K10914]
  crp (KSS93_05530): cAMP-activated global transcriptional regulator CRP [K10914]
  zur (KSS93_01585): zinc uptake transcriptional repressor Zur [K09823]
  KSS93_17485: helix-turn-helix transcriptional regulator [K20330]
  ribA (KSS93_06075): GTP cyclohydrolase II [K01497; EC 3.5.4.25]
  ribD (KSS93_06035): bifunctional diaminohydroxyphosphoribosylaminopyrimidine deaminase/5-amino-6-(5-phosphoribosylamino)uracil reductase RibD [K11752; EC 3.5.4.26, 1.1.1.193]
  KSS93_14260: DMT family transporter [K09936]
  KSS93_08570: AdeC/AdeK/OprM family multidrug efflux complex outer membrane factor [K18139]
  KSS93_17490: efflux transporter outer membrane subunit [K18139]
  KSS93_18565: ABC transporter substrate-binding protein [K02035]
  KSS93_18575: ABC transporter substrate-binding protein [K02035]
  KSS93_19915: ABC transporter substrate-binding protein [K02035]
  KSS93_18570: ABC transporter permease [K02033]
  KSS93_19920: ABC transporter permease [K02033]
  KSS93_18560: ABC transporter permease [K02034]
  KSS93_18555: ABC transporter ATP-binding protein [K02031]
  KSS93_19930: ABC transporter ATP-binding protein [K02031]
  KSS93_18550: ABC transporter ATP-binding protein [K02032]
  yidC (KSS93_01990): membrane protein insertase YidC [K03217]
  secE (KSS93_05665): preprotein translocase subunit SecE [K03073]
  secG (KSS93_06935): preprotein translocase subunit SecG [K03075]
  secY (KSS93_05830): preprotein translocase subunit SecY [K03076]
  yajC (KSS93_24920): preprotein translocase subunit YajC [K03210]
  secA (KSS93_08150): preprotein translocase subunit SecA [K03070; EC 7.4.2.8]
  ftsY (KSS93_03550): signal recognition particle-docking protein FtsY [K03110]
  secB (KSS93_03835): protein-export chaperone SecB [K03071]
  ffh (KSS93_23965): signal recognition particle protein [K03106; EC 3.6.5.4]
